Protein homeostasis > ubiquitin-proteasome system > ubiquitin-fold protein conjugation > UFM conjugation
Solanum lycopersicum, MapMan bin assignment (PLAZA 5.0)

Identifier: 19.2.2.6
Parent bin: Protein homeostasis > ubiquitin-proteasome system > ubiquitin-fold protein conjugation
Child terms with annotated genes: Protein homeostasis > ubiquitin-proteasome system > ubiquitin-fold protein conjugation > UFM conjugation > ubiquitin-fold protein (UFM) (2); Protein homeostasis > ubiquitin-proteasome system > ubiquitin-fold protein conjugation > UFM conjugation > UFM-activating E1 protein (1); Protein homeostasis > ubiquitin-proteasome system > ubiquitin-fold protein conjugation > UFM conjugation > UFM-conjugation E2 protein (1); Protein homeostasis > ubiquitin-proteasome system > ubiquitin-fold protein conjugation > UFM conjugation > UFM-ligase E3 protein (1)

Protein homeostasis > ubiquitin-proteasome system > ubiquitin-fold protein conjugation > UFM conjugation > ubiquitin-fold protein (UFM) (2):
LOC101263096, Solyc08g075780.4

Protein homeostasis > ubiquitin-proteasome system > ubiquitin-fold protein conjugation > UFM conjugation > UFM-activating E1 protein (1):
LOC101261907

Protein homeostasis > ubiquitin-proteasome system > ubiquitin-fold protein conjugation > UFM conjugation > UFM-conjugation E2 protein (1):
Solyc04g076890.4

Protein homeostasis > ubiquitin-proteasome system > ubiquitin-fold protein conjugation > UFM conjugation > UFM-ligase E3 protein (1):
LOC101259023
